# Potri.012G081300 targets (part 3 of 4)

Organism: Populus trichocarpa
Source: PlantRegMap
Method: promoter scan with the factor's binding motif, no further support

Genes with the motif in their promoter, continued:
Potri.008G150400, Potri.008G150600, Potri.008G151800, Potri.008G151900, Potri.008G152100, Potri.008G152900, Potri.008G154100, Potri.008G155700, Potri.008G156100, Potri.008G157000, Potri.008G158800, Potri.008G159000, Potri.008G159200, Potri.008G159300, Potri.008G160000, Potri.008G161200, Potri.008G162300, Potri.008G164400, Potri.008G164500, Potri.008G164800, Potri.008G165400, Potri.008G165500, Potri.008G166100, Potri.008G166900, Potri.008G167500,
Potri.008G169100, Potri.008G169800, Potri.008G170600, Potri.008G171400, Potri.008G172900, Potri.008G173000, Potri.008G173100, Potri.008G174100, Potri.008G177100, Potri.008G179800, Potri.008G179900, Potri.008G183000, Potri.008G185000, Potri.008G185700, Potri.008G186100, Potri.008G187800, Potri.008G188300, Potri.008G189200, Potri.008G189800, Potri.008G190800, Potri.008G191600, Potri.008G191700, Potri.008G191800, Potri.008G191900, Potri.008G192000,
Potri.008G192100, Potri.008G192700, Potri.008G193400, Potri.008G194000, Potri.008G194300, Potri.008G194900, Potri.008G195100, Potri.008G195200, Potri.008G196500, Potri.008G196800, Potri.008G197500, Potri.008G197700, Potri.008G197800, Potri.008G199300, Potri.008G201400, Potri.008G201500, Potri.008G201700, Potri.008G203200, Potri.008G203500, Potri.008G203900, Potri.008G204200, Potri.008G205500, Potri.008G205700, Potri.008G206400, Potri.008G206700,
Potri.008G206800, Potri.008G206900, Potri.008G207700, Potri.008G208900, Potri.008G209200, Potri.008G209600, Potri.008G211100, Potri.008G213200, Potri.008G213300, Potri.008G213500, Potri.008G213800, Potri.008G215500, Potri.008G217000, Potri.008G217300, Potri.008G218700, Potri.008G218900, Potri.008G219800, Potri.008G221500, Potri.008G223000, Potri.008G225700, Potri.009G000200, Potri.009G000400, Potri.009G001200, Potri.009G002100, Potri.009G002900,
Potri.009G003300, Potri.009G004700, Potri.009G004800, Potri.009G005200, Potri.009G006100, Potri.009G006900, Potri.009G008500, Potri.009G008700, Potri.009G009000, Potri.009G009100, Potri.009G009500, Potri.009G010800, Potri.009G011200, Potri.009G012000, Potri.009G012700, Potri.009G013600, Potri.009G013800, Potri.009G014000, Potri.009G014700, Potri.009G016000, Potri.009G017600, Potri.009G017800, Potri.009G018700, Potri.009G020000, Potri.009G021200,
Potri.009G022300, Potri.009G023000, Potri.009G024400, Potri.009G025000, Potri.009G025700, Potri.009G026600, Potri.009G026700, Potri.009G027100, Potri.009G027300, Potri.009G028200, Potri.009G028600, Potri.009G029400, Potri.009G029900, Potri.009G030200, Potri.009G032000, Potri.009G033200, Potri.009G033300, Potri.009G034000, Potri.009G034900, Potri.009G035100, Potri.009G036200, Potri.009G037300, Potri.009G038700, Potri.009G039300, Potri.009G040100,
Potri.009G041700, Potri.009G042200, Potri.009G042600, Potri.009G042800, Potri.009G044400, Potri.009G044600, Potri.009G045600, Potri.009G048100, Potri.009G048300, Potri.009G049100, Potri.009G050400, Potri.009G050600, Potri.009G051000, Potri.009G051500, Potri.009G052400, Potri.009G054900, Potri.009G056700, Potri.009G057100, Potri.009G057800, Potri.009G058000, Potri.009G058300, Potri.009G059200, Potri.009G059900, Potri.009G060300, Potri.009G060600,
Potri.009G060700, Potri.009G060800, Potri.009G061200, Potri.009G062600, Potri.009G063100, Potri.009G064200, Potri.009G064900, Potri.009G065000, Potri.009G066800, Potri.009G068100, Potri.009G069100, Potri.009G071900, Potri.009G072400, Potri.009G072600, Potri.009G073800, Potri.009G074100, Potri.009G074500, Potri.009G075200, Potri.009G075700, Potri.009G077900, Potri.009G079800, Potri.009G080900, Potri.009G081700, Potri.009G081900, Potri.009G084600,
Potri.009G084800, Potri.009G085100, Potri.009G085500, Potri.009G086500, Potri.009G086600, Potri.009G086700, Potri.009G086800, Potri.009G087900, Potri.009G088600, Potri.009G090500, Potri.009G091000, Potri.009G091100, Potri.009G092500, Potri.009G093400, Potri.009G094400, Potri.009G095500, Potri.009G096700, Potri.009G097000, Potri.009G099500, Potri.009G099600, Potri.009G100100, Potri.009G100500, Potri.009G100600, Potri.009G101100, Potri.009G101800,
Potri.009G102400, Potri.009G102500, Potri.009G102900, Potri.009G103000, Potri.009G103200, Potri.009G103400, Potri.009G103900, Potri.009G104100, Potri.009G105100, Potri.009G105200, Potri.009G105900, Potri.009G106800, Potri.009G107900, Potri.009G108000, Potri.009G110200, Potri.009G111100, Potri.009G111400, Potri.009G113800, Potri.009G114600, Potri.009G115500, Potri.009G116200, Potri.009G116500, Potri.009G117200, Potri.009G118000, Potri.009G118300,
Potri.009G119200, Potri.009G119300, Potri.009G119700, Potri.009G120700, Potri.009G121700, Potri.009G122400, Potri.009G122800, Potri.009G123700, Potri.009G126600, Potri.009G126900, Potri.009G130000, Potri.009G130200, Potri.009G135400, Potri.009G135800, Potri.009G135900, Potri.009G136700, Potri.009G137500, Potri.009G141300, Potri.009G141500, Potri.009G141800, Potri.009G142300, Potri.009G142900, Potri.009G143200, Potri.009G143500, Potri.009G143800,
Potri.009G144600, Potri.009G145700, Potri.009G147100, Potri.009G148200, Potri.009G149700, Potri.009G150600, Potri.009G153300, Potri.009G153900, Potri.009G157400, Potri.009G159400, Potri.009G159700, Potri.009G161200, Potri.009G161800, Potri.009G165000, Potri.009G166700, Potri.009G168200, Potri.009G170700, Potri.010G001000, Potri.010G001300, Potri.010G001500, Potri.010G002000, Potri.010G003700, Potri.010G004000, Potri.010G004300, Potri.010G004700,
Potri.010G004900, Potri.010G005500, Potri.010G005700, Potri.010G006800, Potri.010G007400, Potri.010G007600, Potri.010G007800, Potri.010G010200, Potri.010G010500, Potri.010G011800, Potri.010G013900, Potri.010G015600, Potri.010G015800, Potri.010G016100, Potri.010G016300, Potri.010G018900, Potri.010G020100, Potri.010G020500, Potri.010G022500, Potri.010G023500, Potri.010G024000, Potri.010G024500, Potri.010G026800, Potri.010G027900, Potri.010G028900,
Potri.010G033300, Potri.010G034600, Potri.010G034900, Potri.010G035400, Potri.010G035600, Potri.010G036600, Potri.010G037000, Potri.010G037900, Potri.010G039900, Potri.010G040100, Potri.010G040500, Potri.010G041000, Potri.010G041900, Potri.010G042100, Potri.010G043400, Potri.010G044300, Potri.010G045800, Potri.010G046500, Potri.010G046600, Potri.010G046700, Potri.010G046800, Potri.010G046900, Potri.010G047700, Potri.010G047800, Potri.010G048500,
Potri.010G050200, Potri.010G051100, Potri.010G052400, Potri.010G052800, Potri.010G054400, Potri.010G054700, Potri.010G056000, Potri.010G056200, Potri.010G056600, Potri.010G056800, Potri.010G057100, Potri.010G057300, Potri.010G059600, Potri.010G059700, Potri.010G059800, Potri.010G060100, Potri.010G060200, Potri.010G060700, Potri.010G061200, Potri.010G064500, Potri.010G064700, Potri.010G065400, Potri.010G065500, Potri.010G065800, Potri.010G065900,
Potri.010G066000, Potri.010G066200, Potri.010G068000, Potri.010G068700, Potri.010G069500, Potri.010G070000, Potri.010G070100, Potri.010G070600, Potri.010G071300, Potri.010G072000, Potri.010G072600, Potri.010G073100, Potri.010G073700, Potri.010G073900, Potri.010G074500, Potri.010G074600, Potri.010G076200, Potri.010G076700, Potri.010G077200, Potri.010G078500, Potri.010G078600, Potri.010G081100, Potri.010G083400, Potri.010G083600, Potri.010G084300,
Potri.010G085000, Potri.010G085900, Potri.010G086100, Potri.010G086400, Potri.010G086700, Potri.010G088600, Potri.010G089800, Potri.010G090000, Potri.010G091200, Potri.010G093300, Potri.010G093600, Potri.010G094200, Potri.010G094900, Potri.010G095500, Potri.010G096500, Potri.010G096600, Potri.010G096800, Potri.010G097000, Potri.010G097100, Potri.010G098100, Potri.010G098200, Potri.010G099000, Potri.010G099100, Potri.010G099400, Potri.010G099500,
Potri.010G100000, Potri.010G101100, Potri.010G101400, Potri.010G101500, Potri.010G102700, Potri.010G103400, Potri.010G103500, Potri.010G104000, Potri.010G104200, Potri.010G104300, Potri.010G104500, Potri.010G104700, Potri.010G108300, Potri.010G109800, Potri.010G110700, Potri.010G111100, Potri.010G111300, Potri.010G111700, Potri.010G111900, Potri.010G112100, Potri.010G112200, Potri.010G112600, Potri.010G113000, Potri.010G113100, Potri.010G113600,
Potri.010G113700, Potri.010G115000, Potri.010G115400, Potri.010G115600, Potri.010G116300, Potri.010G116600, Potri.010G117900, Potri.010G118400, Potri.010G118500, Potri.010G118800, Potri.010G119400, Potri.010G120700, Potri.010G121500, Potri.010G121800, Potri.010G122200, Potri.010G122300, Potri.010G122500, Potri.010G123000, Potri.010G124000, Potri.010G124500, Potri.010G124700, Potri.010G125200, Potri.010G126500, Potri.010G128900, Potri.010G129300,
Potri.010G130300, Potri.010G130500, Potri.010G130800, Potri.010G131000, Potri.010G131800, Potri.010G131900, Potri.010G132300, Potri.010G132800, Potri.010G133900, Potri.010G136200, Potri.010G138700, Potri.010G139300, Potri.010G141000, Potri.010G142500, Potri.010G142900, Potri.010G143400, Potri.010G143500, Potri.010G144100, Potri.010G145900, Potri.010G146000, Potri.010G147700, Potri.010G149500, Potri.010G150400, Potri.010G151300, Potri.010G151800,
Potri.010G151900, Potri.010G152100, Potri.010G153100, Potri.010G153300, Potri.010G153900, Potri.010G154100, Potri.010G154300, Potri.010G154700, Potri.010G154900, Potri.010G155500, Potri.010G157100, Potri.010G157300, Potri.010G158900, Potri.010G159400, Potri.010G159500, Potri.010G159700, Potri.010G159800, Potri.010G160100, Potri.010G160500, Potri.010G162100, Potri.010G162900, Potri.010G163500, Potri.010G163600, Potri.010G163800, Potri.010G164200,
Potri.010G164300, Potri.010G164600, Potri.010G164800, Potri.010G165800, Potri.010G165900, Potri.010G166700, Potri.010G166800, Potri.010G166900, Potri.010G167000, Potri.010G168500, Potri.010G170700, Potri.010G172900, Potri.010G173200, Potri.010G174100, Potri.010G175800, Potri.010G177300, Potri.010G177400, Potri.010G180200, Potri.010G181400, Potri.010G182400, Potri.010G183400, Potri.010G184700, Potri.010G184800, Potri.010G187800, Potri.010G188000,
Potri.010G188500, Potri.010G189700, Potri.010G189800, Potri.010G190100, Potri.010G190300, Potri.010G190900, Potri.010G192000, Potri.010G192600, Potri.010G192900, Potri.010G193000, Potri.010G195400, Potri.010G195600, Potri.010G196000, Potri.010G197500, Potri.010G198400, Potri.010G199500, Potri.010G199700, Potri.010G200500, Potri.010G201100, Potri.010G202200, Potri.010G202700, Potri.010G203900, Potri.010G204200, Potri.010G204300, Potri.010G205200,
Potri.010G205400, Potri.010G206400, Potri.010G206600, Potri.010G206800, Potri.010G207700, Potri.010G207900, Potri.010G211200, Potri.010G213700, Potri.010G215400, Potri.010G220100, Potri.010G220200, Potri.010G220700, Potri.010G221000, Potri.010G221600, Potri.010G222300, Potri.010G222700, Potri.010G223900, Potri.010G225000, Potri.010G225600, Potri.010G227000, Potri.010G227900, Potri.010G228700, Potri.010G229000, Potri.010G229600, Potri.010G230000,
Potri.010G230100, Potri.010G230500, Potri.010G231200, Potri.010G233500, Potri.010G233600, Potri.010G234500, Potri.010G235300, Potri.010G237000, Potri.010G238200, Potri.010G238400, Potri.010G239400, Potri.010G240000, Potri.010G240800, Potri.010G242300, Potri.010G242800, Potri.010G243100, Potri.010G244700, Potri.010G244800, Potri.010G246100, Potri.010G246300, Potri.010G248000, Potri.010G248900, Potri.010G250400, Potri.010G253000, Potri.010G253600,
Potri.010G254700, Potri.010G254900, Potri.010G255000, Potri.010G255400, Potri.011G000600, Potri.011G002000, Potri.011G003300, Potri.011G003500, Potri.011G004700, Potri.011G004800, Potri.011G005900, Potri.011G006500, Potri.011G006700, Potri.011G007800, Potri.011G007900, Potri.011G008800, Potri.011G011600, Potri.011G012500, Potri.011G014900, Potri.011G015300, Potri.011G016100, Potri.011G016800, Potri.011G017100, Potri.011G017200, Potri.011G018000,
Potri.011G019800, Potri.011G019900, Potri.011G020400, Potri.011G020600, Potri.011G020700, Potri.011G020800, Potri.011G021600, Potri.011G022400, Potri.011G023200, Potri.011G023900, Potri.011G024000, Potri.011G024200, Potri.011G024500, Potri.011G024800, Potri.011G025100, Potri.011G025200, Potri.011G026000, Potri.011G026100, Potri.011G028900, Potri.011G029200, Potri.011G029800, Potri.011G029900, Potri.011G030600, Potri.011G031000, Potri.011G031100,
Potri.011G032100, Potri.011G033000, Potri.011G034600, Potri.011G036000, Potri.011G037300, Potri.011G037700, Potri.011G039800, Potri.011G041200, Potri.011G041900, Potri.011G043300, Potri.011G047300, Potri.011G047400, Potri.011G047700, Potri.011G047800, Potri.011G049500, Potri.011G050900, Potri.011G051300, Potri.011G052400, Potri.011G052800, Potri.011G053000, Potri.011G053300, Potri.011G054500, Potri.011G055900, Potri.011G056700, Potri.011G057600,
Potri.011G057900, Potri.011G058900, Potri.011G059200, Potri.011G059500, Potri.011G059800, Potri.011G059900, Potri.011G060600, Potri.011G060700, Potri.011G060900, Potri.011G061100, Potri.011G061300, Potri.011G061600, Potri.011G061700, Potri.011G061900, Potri.011G062300, Potri.011G063200, Potri.011G063400, Potri.011G063900, Potri.011G064300, Potri.011G065100, Potri.011G066000, Potri.011G066200, Potri.011G067100, Potri.011G067600, Potri.011G068200,
Potri.011G068600, Potri.011G071300, Potri.011G071400, Potri.011G075500, Potri.011G077100, Potri.011G077400, Potri.011G077500, Potri.011G078300, Potri.011G078800, Potri.011G079100, Potri.011G081200, Potri.011G082700, Potri.011G083100, Potri.011G083500, Potri.011G083900, Potri.011G084500, Potri.011G085500, Potri.011G085700, Potri.011G087100, Potri.011G087600, Potri.011G088100, Potri.011G090700, Potri.011G090800, Potri.011G091100, Potri.011G092800,
Potri.011G094100, Potri.011G094600, Potri.011G095100, Potri.011G095200, Potri.011G095500, Potri.011G095700, Potri.011G095800, Potri.011G095900, Potri.011G097400, Potri.011G098000, Potri.011G098100, Potri.011G098400, Potri.011G099100, Potri.011G101000, Potri.011G101100, Potri.011G101700, Potri.011G101800, Potri.011G103400, Potri.011G104000, Potri.011G104300, Potri.011G104800, Potri.011G106300, Potri.011G106800, Potri.011G106900, Potri.011G107700,
Potri.011G109000, Potri.011G109100, Potri.011G109300, Potri.011G109600, Potri.011G109700, Potri.011G109900, Potri.011G110000, Potri.011G110200, Potri.011G110800, Potri.011G110900, Potri.011G111300, Potri.011G111700, Potri.011G112300, Potri.011G112800, Potri.011G113300, Potri.011G114200, Potri.011G114500, Potri.011G114800, Potri.011G116700, Potri.011G117400, Potri.011G117700, Potri.011G118000, Potri.011G118800, Potri.011G119200, Potri.011G119900,
Potri.011G120600, Potri.011G121000, Potri.011G121200, Potri.011G122300, Potri.011G122400, Potri.011G122900, Potri.011G123100, Potri.011G123200, Potri.011G123600, Potri.011G123800, Potri.011G124400, Potri.011G124600, Potri.011G125700, Potri.011G125800, Potri.011G126100, Potri.011G126600, Potri.011G126800, Potri.011G126900, Potri.011G127000, Potri.011G127700, Potri.011G128000, Potri.011G128300, Potri.011G128400, Potri.011G128500, Potri.011G129600,
Potri.011G130500, Potri.011G130700, Potri.011G131000, Potri.011G132700, Potri.011G134100, Potri.011G135000, Potri.011G135300, Potri.011G135800, Potri.011G136100, Potri.011G138500, Potri.011G139500, Potri.011G140000, Potri.011G140700, Potri.011G140900, Potri.011G141500, Potri.011G142900, Potri.011G143900, Potri.011G144400, Potri.011G144700, Potri.011G145300, Potri.011G147000, Potri.011G149900, Potri.011G150200, Potri.011G150900, Potri.011G153300,
Potri.011G153700, Potri.011G154200, Potri.011G155100, Potri.011G155400, Potri.011G155600, Potri.011G156400, Potri.011G157000, Potri.011G157500, Potri.011G160800, Potri.011G161500, Potri.011G162000, Potri.011G162600, Potri.011G164600, Potri.011G165000, Potri.011G165800, Potri.011G166500, Potri.011G167800, Potri.011G167900, Potri.011G168800, Potri.011G169000, Potri.011G169200, Potri.011G169300, Potri.011G169600, Potri.011G169900, Potri.012G000500,
Potri.012G001700, Potri.012G004600, Potri.012G005500, Potri.012G005600, Potri.012G005800, Potri.012G005900, Potri.012G006300, Potri.012G006500, Potri.012G007000, Potri.012G007200, Potri.012G007800, Potri.012G009000, Potri.012G009600, Potri.012G013600, Potri.012G013700, Potri.012G017000, Potri.012G018200, Potri.012G018900, Potri.012G019300, Potri.012G020000, Potri.012G020200, Potri.012G021700, Potri.012G021900, Potri.012G023600, Potri.012G023900,
Potri.012G024700, Potri.012G026100, Potri.012G026200, Potri.012G027200, Potri.012G027500, Potri.012G027600, Potri.012G028000, Potri.012G028100, Potri.012G028300, Potri.012G028600, Potri.012G029500, Potri.012G029800, Potri.012G030100, Potri.012G030800, Potri.012G031600, Potri.012G033000, Potri.012G033500, Potri.012G035400, Potri.012G036300, Potri.012G036500, Potri.012G037100, Potri.012G037500, Potri.012G037900, Potri.012G038300, Potri.012G039200,
Potri.012G039600, Potri.012G041100, Potri.012G041600, Potri.012G042000, Potri.012G042700, Potri.012G043000, Potri.012G043300, Potri.012G043800, Potri.012G044500, Potri.012G044600, Potri.012G044700, Potri.012G045400, Potri.012G045500, Potri.012G046100, Potri.012G046500, Potri.012G046800, Potri.012G047800, Potri.012G048500, Potri.012G051200, Potri.012G051300, Potri.012G051800, Potri.012G052100, Potri.012G053200, Potri.012G053400, Potri.012G054800,
Potri.012G055300, Potri.012G057100, Potri.012G057300, Potri.012G057400, Potri.012G057500, Potri.012G057600, Potri.012G057800, Potri.012G058500, Potri.012G058700, Potri.012G058800, Potri.012G059000, Potri.012G059100, Potri.012G059900, Potri.012G060500, Potri.012G060700, Potri.012G061500, Potri.012G062900, Potri.012G064300, Potri.012G064500, Potri.012G066400, Potri.012G066600, Potri.012G066700, Potri.012G066900, Potri.012G067500, Potri.012G068100,
Potri.012G069100, Potri.012G069800, Potri.012G069900, Potri.012G070500, Potri.012G071100, Potri.012G071900, Potri.012G072400, Potri.012G072700, Potri.012G073300, Potri.012G073700, Potri.012G073900, Potri.012G074900, Potri.012G076200, Potri.012G077800, Potri.012G080000, Potri.012G080700, Potri.012G081900, Potri.012G082200, Potri.012G083300, Potri.012G085100, Potri.012G085300, Potri.012G085500, Potri.012G086100, Potri.012G086600, Potri.012G086700,
Potri.012G086800, Potri.012G087500, Potri.012G089100, Potri.012G091000, Potri.012G091700, Potri.012G091800, Potri.012G092900, Potri.012G093000, Potri.012G093300, Potri.012G093600, Potri.012G094600, Potri.012G094700, Potri.012G095600, Potri.012G096500, Potri.012G096800, Potri.012G097400, Potri.012G097700, Potri.012G098300, Potri.012G099100, Potri.012G099800, Potri.012G103200, Potri.012G103500, Potri.012G103700, Potri.012G106200, Potri.012G106600,
Potri.012G107100, Potri.012G108900, Potri.012G109500, Potri.012G109900, Potri.012G110800, Potri.012G112000, Potri.012G112600, Potri.012G112800, Potri.012G113000, Potri.012G113500, Potri.012G113600, Potri.012G113700, Potri.012G114300, Potri.012G114900, Potri.012G115200, Potri.012G115400, Potri.012G115800, Potri.012G116100, Potri.012G116400, Potri.012G116500, Potri.012G116700, Potri.012G117200, Potri.012G118000, Potri.012G118100, Potri.012G119000,
Potri.012G119800, Potri.012G120200, Potri.012G120300, Potri.012G120600, Potri.012G122200, Potri.012G123000, Potri.012G124800, Potri.012G127500, Potri.012G128400, Potri.012G129200, Potri.012G129900, Potri.012G131000, Potri.012G132100, Potri.012G132300, Potri.012G132400, Potri.012G133000, Potri.012G133500, Potri.012G134200, Potri.012G135000, Potri.012G136200, Potri.012G136800, Potri.012G137800, Potri.012G138900, Potri.012G139700, Potri.012G139900,
Potri.012G140300, Potri.012G140900, Potri.012G141200, Potri.012G143700, Potri.012G144200, Potri.012G144600, Potri.012G145100, Potri.012G145600, Potri.013G000200, Potri.013G000400, Potri.013G001300, Potri.013G004000, Potri.013G005600, Potri.013G005800, Potri.013G005900, Potri.013G008200, Potri.013G008300, Potri.013G009000, Potri.013G009200, Potri.013G011500, Potri.013G011800, Potri.013G012200, Potri.013G012500, Potri.013G013800, Potri.013G015800,
Potri.013G016300, Potri.013G017200, Potri.013G017700, Potri.013G018000, Potri.013G018600, Potri.013G019300, Potri.013G020400, Potri.013G022000, Potri.013G024400, Potri.013G024600, Potri.013G024900, Potri.013G025100, Potri.013G027100, Potri.013G027400, Potri.013G027800, Potri.013G028100, Potri.013G030100, Potri.013G030700, Potri.013G030900, Potri.013G031400, Potri.013G031500, Potri.013G032200, Potri.013G032300, Potri.013G032600, Potri.013G032800,
Potri.013G033700, Potri.013G033900, Potri.013G034900, Potri.013G035400, Potri.013G035500, Potri.013G036000, Potri.013G036700, Potri.013G038300, Potri.013G038700, Potri.013G039600, Potri.013G040400, Potri.013G040900, Potri.013G041200, Potri.013G042300, Potri.013G043500, Potri.013G044100, Potri.013G044300, Potri.013G045700, Potri.013G047100, Potri.013G047200, Potri.013G047400, Potri.013G047600, Potri.013G048100, Potri.013G048500, Potri.013G049100,
Potri.013G049700, Potri.013G050700, Potri.013G051100, Potri.013G051500, Potri.013G051900, Potri.013G052000, Potri.013G052100, Potri.013G053100, Potri.013G054900, Potri.013G057000, Potri.013G057100, Potri.013G057200, Potri.013G057800, Potri.013G058700, Potri.013G059800, Potri.013G060300, Potri.013G060400, Potri.013G061500, Potri.013G061800, Potri.013G062900, Potri.013G064500, Potri.013G064800, Potri.013G065000, Potri.013G065700, Potri.013G065900,
Potri.013G066000, Potri.013G066100, Potri.013G066500, Potri.013G068900, Potri.013G069000, Potri.013G070200, Potri.013G071100, Potri.013G071300, Potri.013G072200, Potri.013G073500, Potri.013G073600, Potri.013G073700, Potri.013G075600, Potri.013G076100, Potri.013G076500, Potri.013G076900, Potri.013G077400, Potri.013G077500, Potri.013G079100, Potri.013G079800, Potri.013G080500, Potri.013G082200, Potri.013G082600, Potri.013G082800, Potri.013G085900,
Potri.013G086500, Potri.013G086600, Potri.013G087300, Potri.013G088000, Potri.013G088300, Potri.013G090200, Potri.013G090300, Potri.013G092000, Potri.013G092100, Potri.013G092500, Potri.013G093200, Potri.013G095200, Potri.013G096000, Potri.013G096200, Potri.013G096900, Potri.013G097000, Potri.013G097500, Potri.013G097600, Potri.013G097700, Potri.013G097800, Potri.013G097900, Potri.013G098100, Potri.013G098300, Potri.013G100300, Potri.013G100600,
Potri.013G101800, Potri.013G102200, Potri.013G104600, Potri.013G105200, Potri.013G105600, Potri.013G105700, Potri.013G106500, Potri.013G107500, Potri.013G108300, Potri.013G108400, Potri.013G111400, Potri.013G111700, Potri.013G112800, Potri.013G113500, Potri.013G114600, Potri.013G115000, Potri.013G115100, Potri.013G115800, Potri.013G116200, Potri.013G116500, Potri.013G118300, Potri.013G118400, Potri.013G120900, Potri.013G122200, Potri.013G122800,
Potri.013G123000, Potri.013G123700, Potri.013G125300, Potri.013G126900, Potri.013G127400, Potri.013G127500, Potri.013G127800, Potri.013G128100, Potri.013G128900, Potri.013G129000, Potri.013G129600, Potri.013G130000, Potri.013G132300, Potri.013G132500, Potri.013G132900, Potri.013G133400, Potri.013G133800, Potri.013G133900, Potri.013G134400, Potri.013G134500, Potri.013G134600, Potri.013G136200, Potri.013G138100, Potri.013G139700, Potri.013G142000,
Potri.013G142800, Potri.013G143100, Potri.013G145700, Potri.013G145800, Potri.013G145900, Potri.013G146900, Potri.013G147200, Potri.013G150600, Potri.013G152900, Potri.013G153000, Potri.013G153100, Potri.013G154300, Potri.013G154700, Potri.013G155300, Potri.013G155500, Potri.013G155600, Potri.013G156300, Potri.013G156500, Potri.013G156600, Potri.013G156700, Potri.013G157500, Potri.013G158000, Potri.013G158800, Potri.013G158900, Potri.013G161700,
Potri.013G161800, Potri.014G000100, Potri.014G000400, Potri.014G000500, Potri.014G000900, Potri.014G001000, Potri.014G001300, Potri.014G001600, Potri.014G001900, Potri.014G002400, Potri.014G002700, Potri.014G002900, Potri.014G003100, Potri.014G003500, Potri.014G005300, Potri.014G006900, Potri.014G007100, Potri.014G007700, Potri.014G010800, Potri.014G010900, Potri.014G011000, Potri.014G011700, Potri.014G012000, Potri.014G012300, Potri.014G012400,
Potri.014G015000, Potri.014G018300, Potri.014G021100, Potri.014G021800, Potri.014G022000, Potri.014G022100, Potri.014G022300, Potri.014G024000, Potri.014G025800, Potri.014G025900, Potri.014G027100, Potri.014G029200, Potri.014G029300, Potri.014G030200, Potri.014G031600, Potri.014G031800, Potri.014G032700, Potri.014G032900, Potri.014G033100, Potri.014G033800, Potri.014G034200, Potri.014G034400, Potri.014G034800, Potri.014G035400, Potri.014G035700,
Potri.014G036300, Potri.014G036900, Potri.014G037200, Potri.014G037400, Potri.014G039400, Potri.014G041600, Potri.014G042100, Potri.014G043200, Potri.014G043500, Potri.014G044500, Potri.014G044600, Potri.014G046000, Potri.014G046200, Potri.014G046600, Potri.014G047200, Potri.014G047900, Potri.014G050200, Potri.014G050400, Potri.014G051700, Potri.014G051800, Potri.014G052000, Potri.014G052500, Potri.014G052600, Potri.014G052900, Potri.014G053200,
Potri.014G053300, Potri.014G054300, Potri.014G054600, Potri.014G054700, Potri.014G055000, Potri.014G055800, Potri.014G059000, Potri.014G059200, Potri.014G059500, Potri.014G061200, Potri.014G063300, Potri.014G063500, Potri.014G064500, Potri.014G064600, Potri.014G064800, Potri.014G065600, Potri.014G066400, Potri.014G066500, Potri.014G067300, Potri.014G068400, Potri.014G068700, Potri.014G069100, Potri.014G070400, Potri.014G070500, Potri.014G070800,
Potri.014G070900, Potri.014G071500, Potri.014G072200, Potri.014G072300, Potri.014G072400, Potri.014G072600, Potri.014G074100, Potri.014G074700, Potri.014G075200, Potri.014G076800, Potri.014G078900, Potri.014G079400, Potri.014G079900, Potri.014G080600, Potri.014G080800, Potri.014G081100, Potri.014G082200, Potri.014G082500, Potri.014G083300, Potri.014G083400, Potri.014G084200, Potri.014G085000, Potri.014G086500, Potri.014G087800, Potri.014G088100
